Med12
Organism: Mus musculus (translated from human by orthology)
Evidence: text mining, prediction, high-throughput screens or automatic expansion of pathway diagrams; not curated as such by hand
Identifier: A2AGH6
Protein name: Mediator of RNA polymerase II transcription subunit 12

Text-mined or predicted regulation:
- Gli3 (Transcription activator GLI3) induces transcription of Med12 [ExTRI; PMID 17000779]
- Transcription factors without a cited paper, each regulates transcription of Med12: Ctcf [HOCOMOCO, JASPAR, PAZAR, DoRothEA confidence C]; Deaf1 [ReMap, DoRothEA confidence D]; Prdm14, Stat1, Tfap2c [PAZAR, DoRothEA confidence D]